MapMan bin: RNA biosynthesis > DNA-dependent RNA polymerase (Pol) complexes > Pol V catalytic components
Species: Avicennia marina
Database: MapMan bin assignment (PLAZA 5.0)
Identifier: 15.1.5
Parent bin: RNA biosynthesis > DNA-dependent RNA polymerase (Pol) complexes
Child terms with annotated genes: RNA biosynthesis > DNA-dependent RNA polymerase (Pol) complexes > Pol V catalytic components > subunit 1 (1); RNA biosynthesis > DNA-dependent RNA polymerase (Pol) complexes > Pol V catalytic components > subunit 2 (1)

RNA biosynthesis > DNA-dependent RNA polymerase (Pol) complexes > Pol V catalytic components > subunit 1 (1):
- MSTRG.16985

RNA biosynthesis > DNA-dependent RNA polymerase (Pol) complexes > Pol V catalytic components > subunit 2 (1):
- MSTRG.1633
